# Vancomycin resistance - Kitasatospora albolonga
KEGG pathway kab01502
Organism: Kitasatospora albolonga (Prokaryotes > Bacteria > Actinomycetota > Kitasatospora)
Genes are placed on KEGG's reference pathway by orthology. The organism may not use every step.
Class: Human Diseases > Drug resistance: antimicrobial

## Genes
* B7C62_03420: D-alanyl-D-alanine dipeptidase [K08641; EC 3.4.13.22]
* B7C62_27205: D-alanine--D-alanine ligase [K01921; EC 6.3.2.4]
* B7C62_22380: alanine racemase [K01775; EC 5.1.1.1]
* B7C62_07220: UDP-N-acetylmuramoyl-tripeptide--D-alanyl-D-alanine ligase [K01929; EC 6.3.2.10]
* B7C62_07215: phospho-N-acetylmuramoyl-pentapeptide-transferase [K01000; EC 2.7.8.13]
* B7C62_07200: undecaprenyldiphospho-muramoylpentapeptide beta-N-acetylglucosaminyltransferase [K02563; EC 2.4.1.227]
* B7C62_22935: UDP-N-acetylglucosamine--N-acetylmuramyl-(pentapeptide) pyrophosphoryl-undecaprenol N-acetylglucosamine transferase [K02563; EC 2.4.1.227]
* B7C62_08035: hypothetical protein [K18353]
* B7C62_11085: endonuclease [K18353]
* B7C62_15980: endonuclease/exonuclease/phosphatase [K18353]
